beta-Alanine metabolism - Mammaliicoccus lentus
KEGG pathway mlen00410
Organism: Mammaliicoccus lentus (Prokaryotes > Bacteria > Bacilli > Mammaliicoccus)
Projected from a reference pathway through KEGG orthologs, so not all of it need apply to this organism.
Class: Metabolism > Metabolism of other amino acids

## Reactions
* beta-Alanine => Pantothenate. ATP + (R)-Pantoate + beta-Alanine <=> AMP + Diphosphate + Pantothenate (R02473, EC 6.3.2.1). Catalysed by pantoate--beta-alanine ligase: H3V22_11270.
* L-Aspartate => beta-Alanine. L-Aspartate <=> beta-Alanine + CO2 (R00489, EC 4.1.1.11). Catalysed by aspartate 1-decarboxylase: H3V22_07145.
* 3-Aminopropanal => beta-Alanine. 3-Aminopropanal + NAD+ + H2O <=> beta-Alanine + NADH + H+ (R00904, EC 1.2.1.3). Catalysed by aldehyde dehydrogenase (NAD+): H3V22_05580, H3V22_11110.
* 4-Aminobutyraldehyde => 4-Aminobutanoate. 4-Aminobutyraldehyde + NAD+ + H2O <=> 4-Aminobutanoate + NADH + H+ (R02549, EC 1.2.1.3). Catalysed by aldehyde dehydrogenase (NAD+): H3V22_05580, H3V22_11110.

## Compounds on the reference map, across all species
Acetyl-CoA; L-Aspartate; Malonyl-CoA; beta-Alanine; Propanoyl-CoA; Uracil; L-Histidine; 3-Oxopropanoate; Spermidine; 4-Aminobutanoate; Malonate; Carnosine; 5,6-Dihydrouracil; 4-Aminobutyraldehyde; Spermine; Propynoate; Pantothenate; Propenoyl-CoA; 1,3-Diaminopropane; 3-Hydroxypropanoate; N-Acetyl-beta-alanine; beta-Alanyl-N(pi)-methyl-L-histidine; beta-Alanyl-CoA; 3-Ureidopropionate; D-4'-Phosphopantothenate; Quinolinate; beta-Alanyl-L-arginine; beta-Alanyl-L-lysine; 3-Aminopropanal; 3-Hydroxypropionyl-CoA; beta-Nitropropanoate; 3-Aminopropiononitrile

## Related pathways
* Fatty acid biosynthesis; Pyrimidine metabolism; Alanine, aspartate and glutamate metabolism; Arginine and proline metabolism; Cyanoamino acid metabolism; Propanoate metabolism; Pantothenate and CoA biosynthesis
